Organism: Tarenaya hassleriana
Source: MapMan bin assignment (PLAZA 5.0)

Genes assigned to this bin (5):
THA.LOC104799050, THA.LOC104809713, THA.LOC104819807, THA.LOC104824938, THA.LOC104824996

MapMan bin: Solute transport > carrier-mediated transport > MFS superfamily > solute transporter (UNE2)
Identifier: 24.2.2.17
Parent bin: Solute transport > carrier-mediated transport > MFS superfamily
